Flavobacterium_frigidarium_A8_bc54_testmultiplegenomes (TheMEMOLab/SalmonMicrobialGenomeAtlas_SMGA): Terpenoid backbone biosynthesis
Organism: Flavobacterium frigidarium
8 reactions and 6 genes.

reaction | equation | compartment | EC | gene rule | PMID
DXPS: 1-deoxy-D-xylulose 5-phosphate synthase | Glyceraldehyde 3-phosphate + proton + Pyruvate => Carbon dioxide + 1-deoxy-D-xylulose 5-phosphate | cytosol | 2.2.1.7 | Flavobacterium_frigidarium_A8_bc54__testmultiplegenomes.RAST.CDS.464 or Flavobacterium_frigidarium_A8_bc54__testmultiplegenomes.RAST.CDS.463 or Flavobacterium_frigidarium_A8_bc54__testmultiplegenomes.RAST.CDS.462 | -
DXYLK: 1-Deoxy-D-xylulose kinase | ATP + 1-deoxy-D-xylulose => ADP + 1-deoxy-D-xylulose 5-phosphate + proton | cytosol | 2.7.1 | Flavobacterium_frigidarium_A8_bc54__testmultiplegenomes.RAST.CDS.3753 or Flavobacterium_frigidarium_A8_bc54__testmultiplegenomes.RAST.CDS.3752 | -
GGT: geranylgeranyltransferase | 2 2-trans,6-trans,10-trans-geranylgeranyl diphosphate(3-) <=> Prephytoene diphosphate + Diphosphate | cytosol | - | Flavobacterium_frigidarium_A8_bc54__testmultiplegenomes.RAST.CDS.2016 | -
PPHTDK: geranylgeranyltransferase | Prephytoene diphosphate <=> Phytoene + Diphosphate | cytosol | - | Flavobacterium_frigidarium_A8_bc54__testmultiplegenomes.RAST.CDS.2016 | -
PPHTDT: geranylgeranyltransferase | Prephytoene diphosphate <=> 15-cis-Phytoene + Diphosphate | cytosol | - | Flavobacterium_frigidarium_A8_bc54__testmultiplegenomes.RAST.CDS.2016 | -
IPDPUPT: di-trans,poly-cis-Decaprenyl-diphosphate:isopentenyl-diphosphate | 7 Isopentenyl diphosphate + trans,trans,cis-Geranylgeranyl diphosphate => 7 Diphosphate + Undecaprenyl diphosphate | cytosol | - | - | -
PREN: prenyl transferase | Farnesyl diphosphate + 4 Isopentenyl diphosphate => all-trans-Heptaprenyl diphosphate + 4 Diphosphate | cytosol | - | - | -
HETT: all-trans-Heptaprenyltransferase | all-trans-Heptaprenyl diphosphate + Isopentenyl diphosphate => all-trans-Octaprenyl diphosphate + Diphosphate | cytosol | - | - | -

Genes: Flavobacterium_frigidarium_A8_bc54__testmultiplegenomes.RAST.CDS.464, Flavobacterium_frigidarium_A8_bc54__testmultiplegenomes.RAST.CDS.463, Flavobacterium_frigidarium_A8_bc54__testmultiplegenomes.RAST.CDS.462, Flavobacterium_frigidarium_A8_bc54__testmultiplegenomes.RAST.CDS.3753, Flavobacterium_frigidarium_A8_bc54__testmultiplegenomes.RAST.CDS.3752, Flavobacterium_frigidarium_A8_bc54__testmultiplegenomes.RAST.CDS.2016